Organism: Thermospira aquatica F1F22, genome GCF_023525255.1 (Spirochaetota); 3 of 8 orthologous groups of one pathway present.

- UbiE, Ubiquinone/menaquinone biosynthesis C-methylase UbiE/MenG (COG2226): KDW03_RS00430 (WP_271435439.1, 237 aa), KDW03_RS03285 (WP_271435974.1, 229 aa), KDW03_RS05320 (WP_271436351.1, 313 aa), KDW03_RS10030 (WP_271434942.1, 211 aa)
- BioB, Biotin synthase (COG0502; EC 2.8.1.6): KDW03_RS06815 (WP_271434341.1, 326 aa), KDW03_RS08635 (WP_271434682.1, 358 aa)
  (4R,5S)-dethiobiotin + (sulfur carrier)-SH + 2 reduced [2Fe-2S]-[ferredoxin] + 2 S-adenosyl-L-methionine = (sulfur carrier)-H + biotin + 2 5'-deoxyadenosine + 2 L-methionine + 2 oxidized [2Fe-2S]-[ferredoxin]
- BirA2, Biotin-protein ligase (COG0340; EC 6.3.4.15): KDW03_RS09715 (WP_271434882.1, 311 aa)
  biotin + L-lysyl-[protein] + ATP = N(6)-biotinyl-L-lysyl-[protein] + AMP + diphosphate + H(+)
Not found in this genome: CypX (COG2124), BioW (COG1424), BioF (COG0156), BioA (COG0161), BioD (COG0132)

Pathway or system: Biotin biosynthesis.
